# Ribosome biogenesis in eukaryotes - Encephalitozoon cuniculi
KEGG pathway ecu03008
Organism: Encephalitozoon cuniculi (Eukaryotes > Fungi > Fungi incertae sedis > Microsporidia)
The steps and any description are KEGG's general ones. This genome's genes are matched to them by orthology.
Class: Genetic Information Processing > Translation

Genes
* ECU10_1200i: casein kinase II subunit beta [K03115]
* ECU05_1510: casein kinase 2 catalytic subunit CKA2 [K03097; EC 2.7.11.1]
* ECU11_1170: uncharacterized protein [K14549]
* ECU06_0370i: uncharacterized protein [K14554]
* ECU05_0220: uncharacterized protein [K14555]
* ECU07_0080: uncharacterized protein [K14557]
* ECU05_0190: uncharacterized protein [K14558]
* ECU01_0330: uncharacterized protein [K14559]
* ECU05_1320: U3 small nucleolar ribonucleoprotein protein IMP3 [K14560]
* ECU11_1910: brix domain-containing protein [K14561]
* ECU08_1130: uncharacterized protein [K14561]
* ECU10_0820: rRNA methyltransferase NOP1 [K14563; EC 2.1.1.-]
* ECU09_1600: uncharacterized protein [K14564]
* ECU04_0820: uncharacterized protein [K14565]
* ECU07_0460: rRNA processing protein [K12845]
* ECU05_1020: pseudouridine synthase CBF5 [K11131; EC 5.4.99.-]
* ECU11_0940: rRNA processing protein [K11129]
* ECU01_1360: uncharacterized protein [K11128]
* ECU05_0560: uncharacterized protein [K14566]
* ECU01_0480: uncharacterized protein [K14568; EC 2.1.1.260]
* ECU06_0420: uncharacterized protein [K14569]
* ECU10_0280: uncharacterized protein [K14521; EC 2.3.1.-]
* ECU06_1030: uncharacterized protein [K11108]
* ECU07_1650: uncharacterized protein [K03538; EC 3.1.26.5]
* ECU09_0630: uncharacterized protein [K03537; EC 3.1.26.5]
* ECU08_1190: uncharacterized protein [K03539; EC 3.1.26.5]
* ECU08_1200: uncharacterized protein [K03539; EC 3.1.26.5]
* ECU07_0380: uncharacterized protein [K14570; EC 3.1.-.-]
* ECU09_0760: uncharacterized protein [K12619; EC 3.1.13.-]
* ECU05_0800: uncharacterized protein [K06943]
* ECU09_1650: uncharacterized protein [K14537]
* ECU08_0330: uncharacterized protein [K14538]
* ECU08_1900: uncharacterized protein [K14572]
* ECU09_0370: uncharacterized protein [K11883]
* ECU03_0910: protein kinase [K14758; EC 2.7.11.1]
* ECU04_1560: GTP-binding nuclear protein [K07936]
* ECU11_0240: exportin 1 [K14290]
* ECU09_1380: uncharacterized protein [K07562]
* ECU04_0780: uncharacterized protein [K03264]
* ECU08_1610: uncharacterized protein [K14574]
* ECU08_0240: GTP-binding protein [K14539; EC 3.6.1.-]
* ECU10_0960: uncharacterized protein [K18532; EC 2.7.4.3]
* ECU05_1070: uncharacterized protein [K07178; EC 2.7.11.1]
* ECU09_1260: uncharacterized protein [K07179; EC 2.7.11.1]
* ECU01_1585: 18S ribosomal RNA [K01979]
* ECU01_0025: 18S ribosomal RNA [K01979]
* ECU05_1355: 5S ribosomal RNA [K01981]
* ECU09_0405: 5S ribosomal RNA [K01981]
* ECU07_1495: 5S ribosomal RNA [K01981]
